Fatty acids biosynthesis in Ethanoligenens harbinense YUAN-3

Genome GCF_000178115.2 (Clostridia); 12 of 15 orthologous groups present.

- AccA, Acetyl-CoA carboxylase alpha subunit (COG0825; EC 6.4.1.2): ETHHA_RS13325 (WP_013486480.1, 267 aa)
  hydrogencarbonate + acetyl-CoA + ATP = malonyl-CoA + ADP + phosphate + H(+)
- AccB, Biotin carboxyl carrier protein (COG0511): ETHHA_RS13345 (WP_013486484.1, 147 aa)
- AccC, Biotin carboxylase (COG0439; EC 6.3.4.14): ETHHA_RS12705 (WP_013486358.1, 385 aa)
  N(6)-biotinyl-L-lysyl-[protein] + hydrogencarbonate + ATP = N(6)-carboxybiotinyl-L-lysyl-[protein] + ADP + phosphate + H(+)
- AccD, Acetyl-CoA carboxylase beta subunit (COG0777; EC 6.4.1.2): ETHHA_RS13330 (WP_106919302.1, 279 aa)
  hydrogencarbonate + acetyl-CoA + ATP = malonyl-CoA + ADP + phosphate + H(+)
- FabD, Malonyl CoA-acyl carrier protein transacylase (COG0331; EC 2.3.1.39): ETHHA_RS01370 (WP_013484233.1, 423 aa), ETHHA_RS13365 (WP_013486488.1, 307 aa)
  holo-[ACP] + malonyl-CoA = malonyl-[ACP] + CoA
- FabH, 3-oxoacyl-[acyl-carrier-protein] synthase III (COG0332; EC 2.3.1.41;EC 2.3.1.180): ETHHA_RS13360 (WP_013486487.1, 330 aa)
  a fatty acyl-[ACP] + malonyl-[ACP] + H(+) = a 3-oxoacyl-[ACP] + holo-[ACP] + CO2; malonyl-[ACP] + acetyl-CoA + H(+) = 3-oxobutanoyl-[ACP] + CO2 + CoA
- FabG, 3-oxoacyl-[acyl-carrier-protein] reductase (COG1028; EC 1.1.1.100): ETHHA_RS02170 (WP_013484390.1, 239 aa), ETHHA_RS02795 (WP_013484494.1, 258 aa), ETHHA_RS02800 (WP_013484495.1, 239 aa), ETHHA_RS03445 (WP_041687104.1, 258 aa), ETHHA_RS05640 (WP_013485024.1, 299 aa), ETHHA_RS06210 (WP_013485134.1, 245 aa), ETHHA_RS08730 (WP_013485613.1, 252 aa), ETHHA_RS13355 (WP_013486486.1, 247 aa), ETHHA_RS14225 (WP_013484235.1, 1235 aa)
  a (3R)-hydroxyacyl-[ACP] + NADP(+) = a 3-oxoacyl-[ACP] + NADPH + H(+)
- FabA, 3-hydroxymyristoyl/3-hydroxydecanoyl-[acyl carrier protein] dehydratase (COG0764; EC 4.2.1.59): ETHHA_RS13340 (WP_013486483.1, 148 aa)
  a (3R)-hydroxyacyl-[ACP] = a (2E)-enoyl-[ACP] + H2O
- FabB, 3-oxoacyl-[acyl-carrier-protein] synthase (COG0304; EC 2.3.1.41): ETHHA_RS13350 (WP_013486485.1, 411 aa)
  a fatty acyl-[ACP] + malonyl-[ACP] + H(+) = a 3-oxoacyl-[ACP] + holo-[ACP] + CO2
- FadB, 3-hydroxyacyl-CoA dehydrogenase (COG1250; EC 1.1.1.35): ETHHA_RS01340 (WP_013484227.1, 282 aa)
  a (3S)-3-hydroxyacyl-CoA + NAD(+) = a 3-oxoacyl-CoA + NADH + H(+)
- CaiA, Acyl-CoA dehydrogenase (COG1960; EC 1.3.99.-): ETHHA_RS01345 (WP_013484228.1, 378 aa)
- AcpP, Acyl carrier protein (COG0236): ETHHA_RS01375 (WP_013484234.1, 3906 aa), ETHHA_RS01635 (WP_013484283.1, 76 aa), ETHHA_RS13320 (WP_013486479.1, 76 aa)
Not found in this genome: FabI (COG0623), PaaJ (COG0183), CaiD (COG1024)
